Organism: Homo sapiens
Evidence: text mining, prediction, high-throughput screens or automatic expansion of pathway diagrams; not curated as such by hand

Text-mined or predicted regulation:
1. Transcription factors without a cited paper, each regulates transcription of [this gene product]: CTCF, FOXA1, STAT1 [PAZAR, DoRothEA confidence D]

Intercellular roles and location: transmembrane

Target: TMEM252
Identifier: Q8N6L7
Protein name: Transmembrane protein 252